UMP biosynthesis via de novo pathway in Seonamhaeicola aphaedonensis

Class: Pyrimidine metabolism. Proteins placed by automatic annotation (unreviewed entries).

Sub-pathway: (S)-dihydroorotate from bicarbonate
Step 1 of 3: carbamoyl-phosphate synthase (glutamine-hydrolyzing) (EC 6.3.5.5); glutaminase (EC 3.5.1.2). Genes: carA (DFQ02_10122, A0A3D9HKG5)
  hydrogencarbonate + L-glutamine + 2 ATP + H2O = carbamoyl phosphate + L-glutamate + 2 ADP + phosphate + 2 H(+) [RHEA:18633]
  L-glutamine + H2O = L-glutamate + NH4(+) [RHEA:15889]
Step 2 of 3: aspartate carbamoyltransferase (EC 2.1.3.2). Genes: pyrB (DFQ02_10262, A0A3D9HII9)
  carbamoyl phosphate + L-aspartate = N-carbamoyl-L-aspartate + phosphate + H(+) [RHEA:20013]

Sub-pathway: orotate from (S)-dihydroorotate (quinone route)
Step 1 of 1: dihydroorotate dehydrogenase (quinone) (EC 1.3.5.2). Genes: pyrD (DFQ02_104168, A0A3D9HFQ0)
  (S)-dihydroorotate + a quinone = orotate + a quinol [RHEA:30187]

Sub-pathway: UMP from orotate
Step 1 of 2: orotate phosphoribosyltransferase (EC 2.4.2.10). Genes: pyrE (DFQ02_105166, A0A3D9HEN3)
  orotidine 5'-phosphate + diphosphate = orotate + 5-phospho-alpha-D-ribose 1-diphosphate [RHEA:10380]
Step 2 of 2: orotidine-5'-phosphate decarboxylase (EC 4.1.1.23). Genes: pyrF (DFQ02_109124, A0A3D9H667)
  orotidine 5'-phosphate + H(+) = UMP + CO2 [RHEA:11596]
